Organism: Dufourea novaeangliae. Proteins placed by automatic annotation (unreviewed entries).

Sub-pathway: sn-glycerol 3-phosphate from glycerol
Step 1 of 1: glycerol kinase (EC 2.7.1.30). Genes: WN55_04472 (A0A154P129), WN55_00769 (A0A154PCK8)
  glycerol + ATP = sn-glycerol 3-phosphate + ADP + H(+) [RHEA:21644]

Not placed at a step:
Other members. Genes: WN55_04395 (A0A154PNI9)

Pathway: glycerol degradation via glycerol kinase pathway (polyol metabolism) in Dufourea novaeangliae.
